N-acetylmuramate degradation in Erwinia mallotivora

Class: Amino-sugar metabolism. Proteins placed by automatic annotation (unreviewed entries).

Member: N-acetylmuramic acid 6-phosphate etherase (EC 4.2.1.126). Genes: murQ (BG55_14235, A0A014PVI2)
  N-acetyl-D-muramate 6-phosphate + H2O = N-acetyl-D-glucosamine 6-phosphate + (R)-lactate [RHEA:26410]
